Organism: Fusobacterium equinum. Proteins placed by automatic annotation (unreviewed entries).

Sub-pathway: L-asparagine from L-aspartate (ammonia route)
Step 1 of 1: aspartate--ammonia ligase (EC 6.3.1.1). Genes: asnA (HMPREF3206_00515, A0A133NIR1)
  L-aspartate + NH4(+) + ATP = L-asparagine + AMP + diphosphate + H(+) [RHEA:11372]

Pathway: L-asparagine biosynthesis (amino-acid biosynthesis) in Fusobacterium equinum.
